Pathway: Phosphotransferase system (PTS) - Pandoraea sputorum
KEGG pathway pspu02060
Organism: Pandoraea sputorum (Prokaryotes > Bacteria > Betaproteobacteria > Pandoraea)
Projected from a reference pathway through KEGG orthologs, so not all of it need apply to this organism.
Only part of this genome's gene assignments is listed here.
Class: Environmental Information Processing > Membrane transport

Interactions and regulation (reference wiring, genes placed by orthology)
NA29_06725 [ptsI] activates NA29_06720 [ptsH] by phosphorylation.
NA29_06720 [ptsH] activates NA29_06715 [manXa] by phosphorylation.
NA29_06715 [manXa] is linked to D-Mannose 6-phosphate (relation type not given).
D-Mannose is linked to NA29_06715 [manXa] (relation type not given).
Nitrogen is linked to NA29_07040 [ptsN] (relation type not given).

Genes
NA29_06720: phosphocarrier protein HPr [K02784]
NA29_06715: PTS sugar transporter subunit IIB [K02793; EC 2.7.1.191]
NA29_07040: nitrogen PTS system EIIA component [K02806; EC 2.7.1.-]
NA29_06725: phosphoenolpyruvate-protein phosphotransferase (PTS system enzyme I) [K08483; EC 2.7.3.9]
